One subsystem of 2016507.3 (emmamglass/ProbioticsAndWomensHealth), a genome-scale metabolic model of Enemella dayhoffiae: 6 reactions and 4 genes.
The model file names no subsystems; reactions are grouped by the subsystem or pathway that their identifiers have in BiGG, VMH, KEGG or MetaCyc, so a group may be only a fragment of its pathway.
The model names genes by KEGG entries, such as cdo:CDOO_09020. These are probably homologs, not this organism's own genes.

1. rxn07686, EC 1.3.3.6
   OPC4-CoA + FAD <=> trans-2-Enoyl-OPC4-CoA + FADH2  (cytosol)
   Genes: cdo:CDOO_09020 or teh:GKE56_05270

2. rxn07678, EC 1.3.3.6
   OPC8-CoA + FAD <=> trans-2-Enoyl-OPC8-CoA + FADH2  (cytosol)
   Genes: cdo:CDOO_09020 or teh:GKE56_05270

3. rxn07682, EC 1.3.3.6
   OPC6-CoA + FAD <=> trans-2-Enoyl-OPC6-CoA + FADH2  (cytosol)
   Genes: cdo:CDOO_09020 or teh:GKE56_05270

4. rxn07689, EC 2.3.1.16
   (+)-7-Isojasmonic acid CoA + Acetyl-CoA <=> 3-Oxo-OPC4-CoA + CoA  (cytosol)
   Genes: jte:ASJ30_13460 or mph:MLP_23090

5. rxn07681, EC 2.3.1.16
   OPC6-CoA + Acetyl-CoA <=> 3-Oxo-OPC8-CoA + CoA  (cytosol)
   Genes: jte:ASJ30_13460 or mph:MLP_23090

6. rxn07685, EC 2.3.1.16
   OPC4-CoA + Acetyl-CoA <=> 3-Oxo-OPC6-CoA + CoA  (cytosol)
   Genes: jte:ASJ30_13460 or mph:MLP_23090

Genes: cdo:CDOO_09020, teh:GKE56_05270, jte:ASJ30_13460, mph:MLP_23090

Subsystem: alpha-Linolenic acid metabolism